Glycerophospholipid metabolism in Shimazuella alba

Class: Membrane lipid metabolism. Proteins placed by automatic annotation (unreviewed entries).

Member: glycerol-3-phosphate dehydrogenase [NAD(P)(+)] (EC 1.1.1.94); glycerol-3-phosphate dehydrogenase (NAD(+)) (EC 1.1.1.8). Genes: gpsA (GSM42_00465, A0A6I4VQM6)
  sn-glycerol 3-phosphate + NAD(+) = dihydroxyacetone phosphate + NADH + H(+) [RHEA:11092]
  sn-glycerol 3-phosphate + NADP(+) = dihydroxyacetone phosphate + NADPH + H(+) [RHEA:11096]
